Coenzyme metabolism > chlorophyll metabolism > chlorophyll biosynthesis > protochlorophyllide oxidoreductase (POR) activities
Amborella trichopoda, MapMan bin assignment (PLAZA 5.0)

Identifier: 7.13.1.4
Parent bin: Coenzyme metabolism > chlorophyll metabolism > chlorophyll biosynthesis
Child terms with annotated genes: Coenzyme metabolism > chlorophyll metabolism > chlorophyll biosynthesis > protochlorophyllide oxidoreductase (POR) activities > light-dependent POR (1); Coenzyme metabolism > chlorophyll metabolism > chlorophyll biosynthesis > protochlorophyllide oxidoreductase (POR) activities > light-dependent POR chaperone (CPP1) (2)

Coenzyme metabolism > chlorophyll metabolism > chlorophyll biosynthesis > protochlorophyllide oxidoreductase (POR) activities > light-dependent POR (1):
- ATR0680G127

Coenzyme metabolism > chlorophyll metabolism > chlorophyll biosynthesis > protochlorophyllide oxidoreductase (POR) activities > light-dependent POR chaperone (CPP1) (2):
- ATR0688G001
- ATR0691G282
